# Protein homeostasis > ubiquitin-proteasome system > N-degron pathways > Pro/N-degron pathway > GID ubiquitination complex > component RanBPM/GID1

Organism: Brassica oleracea
Source: MapMan bin assignment (PLAZA 5.0)

Genes assigned to this bin (4):
- BolC3t15755H
- BolC3t15761H
- BolC5t32471H
- BolC6t36252H

Identifier: 19.2.1.3.1.1
Parent bin: Protein homeostasis > ubiquitin-proteasome system > N-degron pathways > Pro/N-degron pathway > GID ubiquitination complex
